Membrane Metabolism in Haloplasma contractile SSD 17B
Subsystem of EMBL GEMs Haloplasma contractile SSD 17B, a genome-scale metabolic model of Haloplasma contractile SSD 17B. It holds 9 reactions.
The model file names no subsystems; reactions are grouped by the subsystem or pathway that their identifiers have in BiGG, VMH, KEGG or MetaCyc, so a group may be only a fragment of its pathway.

1. FASm220
   3 H+ + (S)-Methylmalonyl-CoA + 2 NADPH + Arachidic acid => CO2 + CoA + H2O + 2 NADP+ + Methyl behenic acid  (cytosol)

2. FASm240
   3 H+ + (S)-Methylmalonyl-CoA + 2 NADPH + Methyl behenic acid => CO2 + CoA + H2O + 2 NADP+ + Dimethyl lignoceric acid  (cytosol)

3. FASm260
   3 H+ + (S)-Methylmalonyl-CoA + 2 NADPH + Dimethyl lignoceric acid => CO2 + CoA + H2O + 2 NADP+ + Tri-methyl hexacosanoate  (cytosol)

4. FASm280
   3 H+ + (S)-Methylmalonyl-CoA + 2 NADPH + Tri-methyl hexacosanoate => CO2 + CoA + H2O + 2 NADP+ + Tetra-methyl octacosanoate  (cytosol)

5. PDIMAS
   2 H+ + 2 Tetra-methyl octacosanoate + Phthiocerol A => 2 H2O + Phthiocerol dimycocerosate A (Mtb)  (cytosol)

6. PREPTHS
   14 H+ + 2 Malonyl-CoA + 2 (S)-Methylmalonyl-CoA + 10 NADPH + Eicosanoyl-ACP (n-C20:0) => 2 CO2 + 4 CoA + 5 H2O + 10 NADP+ + Phthiocerol precursor bound ACP  (cytosol)

7. PREPHACPH
   H2O + Phthiocerol precursor bound ACP => Acyl carrier protein + H+ + Phthiocerol precursor  (cytosol)

8. PHTHDLS
   H+ + Phthiocerol precursor => CO2 + Phthiodolone  (cytosol)

9. PHTHS
   S-Adenosyl-L-methionine + NADPH + Phthiodolone => S-Adenosyl-L-homocysteine + NADP+ + Phthiocerol A  (cytosol)